Pentose and glucuronate interconversions in Lactobacillus kitasatonis
Subsystem of Lactobacillus_kitasatonis_MAG_01__testmultiplegenomes_RAST_fbamodel_SEED_model (TheMEMOLab/SalmonMicrobialGenomeAtlas_SMGA), a genome-scale metabolic model of Lactobacillus kitasatonis. It holds 5 reactions and 9 genes.
The model file names no subsystems; reactions are grouped by the subsystem or pathway that their identifiers have in BiGG, VMH, KEGG or MetaCyc, so a group may be only a fragment of its pathway.

1. UTP:alpha-D-glucose-1-phosphate uridylyltransferase (rxn00213_c0), EC 2.7.7.9
   UTP + Glucose-1-phosphate → PPi + UDP-glucose  (cytosol_0)
   Genes: Lactobacillus_kitasatonis_MAG_01__testmultiplegenomes.RAST.CDS.1022 or Lactobacillus_kitasatonis_MAG_01__testmultiplegenomes.RAST.CDS.633 or Lactobacillus_kitasatonis_MAG_01__testmultiplegenomes.RAST.CDS.1615 or Lactobacillus_kitasatonis_MAG_01__testmultiplegenomes.RAST.CDS.282

2. UDP glucose NAD plus 6 oxidoreductase (rxn00211_c0), EC 1.1.1.22
   H2O + 2 NAD + UDP-glucose ⇌ 2 NADH + 3 H+ + UDPglucuronate  (cytosol_0)
   Genes: Lactobacillus_kitasatonis_MAG_01__testmultiplegenomes.RAST.CDS.1614

3. ATP L xylulose 1 phosphotransferase (rxn01390_c0), EC 2.7.1.5
   ATP + L-Lyxulose → ADP + H+ + L-Xylulose 1-phosphate  (cytosol_0)
   Genes: Lactobacillus_kitasatonis_MAG_01__testmultiplegenomes.RAST.CDS.928

4. L-Arabitol:NADP+ 1-oxidoreductase (rxn01291_c0), EC 1.1.1.21
   NADP + L-Lyxitol ⇌ NADPH + H+ + L-Arabinose  (cytosol_0)
   Genes: Lactobacillus_kitasatonis_MAG_01__testmultiplegenomes.RAST.CDS.426 or Lactobacillus_kitasatonis_MAG_01__testmultiplegenomes.RAST.CDS.1184

5. L lyxose aldose ketose isomerase (rxn01394_c0), EC 5.3.1.-
   L-Lyxulose ⇌ L-Lyxose  (cytosol_0)
   Genes: Lactobacillus_kitasatonis_MAG_01__testmultiplegenomes.RAST.CDS.930

Genes: Lactobacillus_kitasatonis_MAG_01__testmultiplegenomes.RAST.CDS.1614, Lactobacillus_kitasatonis_MAG_01__testmultiplegenomes.RAST.CDS.1022, Lactobacillus_kitasatonis_MAG_01__testmultiplegenomes.RAST.CDS.633, Lactobacillus_kitasatonis_MAG_01__testmultiplegenomes.RAST.CDS.1615, Lactobacillus_kitasatonis_MAG_01__testmultiplegenomes.RAST.CDS.282, Lactobacillus_kitasatonis_MAG_01__testmultiplegenomes.RAST.CDS.928, Lactobacillus_kitasatonis_MAG_01__testmultiplegenomes.RAST.CDS.426, Lactobacillus_kitasatonis_MAG_01__testmultiplegenomes.RAST.CDS.1184, Lactobacillus_kitasatonis_MAG_01__testmultiplegenomes.RAST.CDS.930